Lysine biosynthesis in Rhizobium leguminosarum bv. viciae (strain 3841)
Subsystem of Path2Models BMID000000141475, a genome-scale metabolic model of Rhizobium leguminosarum bv. viciae (strain 3841). It holds 16 reactions and 25 genes.
The model assigns no subsystems; reactions are grouped by the KEGG pathway of their KEGG reaction, so a group may be only a fragment of its pathway. Arrows are two-way because the pipeline did not curate directions.

- ATP + L-aspartate(1-) <-> 4-phosphonato-L-aspartic acid(2-) + ADP in the intracellular. ATP:L-aspartate 4-phosphotransferase (EC 2.7.2.4), encoded by RL_RS22100.
- H(+) + 4-phosphonato-L-aspartic acid(2-) + NADPH <-> L-aspartate 4-semialdehyde + NADP(+) + phosphate in the intracellular. L-Aspartate-4-semialdehyde:NADP+ oxidoreductase (phosphorylating) (EC 1.2.1.11), encoded by RL_RS24260.
- H(+) + NADH(2-) + L-aspartate 4-semialdehyde <-> L-homoserine zwitterion + NAD(+) in the intracellular. L-Homoserine:NAD+ oxidoreductase (EC 1.1.1.3), encoded by RL_RS10880 or RL_RS25505.
- H(+) + L-aspartate 4-semialdehyde + NADPH <-> L-homoserine zwitterion + NADP(+) in the intracellular. L-homoserine:NADP+ oxidoreductase (EC 1.1.1.3), encoded by RL_RS10880 or RL_RS25505.
- H(+) + NADPH + (S)-2,3-dihydrodipicolinate <-> (S)-2,3,4,5-tetrahydrodipicolinate(2-) + NADP(+) in the intracellular. 2,3,4,5-Tetrahydrodipicolinate:NADP+ oxidoreductase (EC 1.3.1.26), encoded by dapB or dapB.
- H(+) + NADH(2-) + (S)-2,3-dihydrodipicolinate <-> (S)-2,3,4,5-tetrahydrodipicolinate(2-) + NAD(+) in the intracellular. 2,3,4,5-Tetrahydrodipicolinate:NAD+ oxidoreductase (EC 1.3.1.26), encoded by dapB or dapB.
- H2O + L-saccharopine + NAD(+) <-> H(+) + NADH(2-) + 2-oxoglutarate + L-lysinium(1+) in the intracellular. N6-(L-1,3-Dicarboxypropyl)-L-lysine:NAD+ oxidoreductase (L-lysine-forming) (EC 1.5.1.7), encoded by RL_RS01960.
- L-2-succinylamino-6-oxoheptanedioate(3-) + L-glutamate <-> N-(3-carboxylatopropionyl)-LL-2,6-diaminopimelate(2-) + 2-oxoglutarate in the intracellular. N-Succinyl-L-2,6-diaminoheptanedioate:2-oxoglutarate amino-transferase (EC 2.6.1.17), encoded by RL_RS02885.
- succinate(2-) + (2S,6S)-2,6-diaminopimelic acid dizwitterion <-> N-(3-carboxylatopropionyl)-LL-2,6-diaminopimelate(2-) + H2O in the intracellular. N-Succinyl-LL-2,6-diaminoheptanedioate amidohydrolase (EC 3.5.1.18), encoded by dapE.
- H(+) + meso-2,6-diaminopimelic acid dizwitterion <-> CO(2) + L-lysinium(1+) in the intracellular. meso-2,6-diaminoheptanedioate carboxy-lyase (L-lysine-forming) (EC 4.1.1.20), encoded by lysA.
- H2O + (S)-2,3,4,5-tetrahydrodipicolinate(2-) + succinyl-CoA(5-) <-> CoA + L-2-succinylamino-6-oxoheptanedioate(3-) in the intracellular. Succinyl-CoA:2,3,4,5-tetrahydropyridine-2,6-dicarboxylate N-succinyltransferase (EC 2.3.1.117), encoded by dapD.
- pyruvate + L-aspartate 4-semialdehyde <-> H(+) + H2O + (4S)-4-hydroxy-2,3,4,5-tetrahydro-(2S)-dipicolinate in the intracellular. L-aspartate-4-semialdehyde hydro-lyase [adding pyruvate and cyclizing; (2S,4S)-4-hydroxy-2,3,4,5-tetrahydrodipicolinate-forming] (EC 4.3.3.-, 4.3.3.7), encoded by dapA or dapA or RL_RS16725 or RL_RS18515 or RL_RS22810 or dapA or RL_RS28740 or RL_RS29900 or RL_RS32965 or RL_RS34570 or RL_RS35540 or RL_RS36790 or RL_RS26375.
- H(+) + UDP-N-acetylmuramoyl-L-alanyl-D-glutamyl-6-carboxy-L-lysyl-D-alanyl-D-alanine + ADP + phosphate <-> UDP-N-acetylmuramoyl-L-alanyl-D-gamma-glutamyl-meso-2,6-diaminoheptanedioate(4-) + ATP + D-alanyl-D-alanine in the intracellular. UDP-N-acetylmuramoyl-L-alanyl-D-glutamyl-meso-2,6-diaminoheptanedioate:D-alanyl-D-alanine ligase(ADP-forming) (EC 6.3.2.10, 6.3.2.15), encoded by RL_RS17050.
- H(+) + UDP-N-acetylmuramoyl-L-alanyl-D-gamma-glutamyl-meso-2,6-diaminoheptanedioate(4-) + ADP + phosphate <-> ATP + meso-2,6-diaminopimelic acid dizwitterion + UDP-N-acetylmuramoyl-L-alanyl-D-glutamate(4-) in the intracellular. UDP-N-acetylmuramoyl-L-alanyl-D-glutamate:(L)-meso-2,6-diaminoheptanedioate gamma-ligase (ADP-forming) (EC 6.3.2.13), encoded by RL_RS17055.
- (2S,6S)-2,6-diaminopimelic acid dizwitterion <-> meso-2,6-diaminopimelic acid dizwitterion in the intracellular. LL-2,6-Diaminoheptanedioate 2-epimerase (EC 5.1.1.7), encoded by dapF.
- H2O + but-1-ene-1,2,4-tricarboxylate <-> (2R)-homocitrate in the intracellular. 2-Hydroxybutane-1,2,4-tricarboxylate hydro-lyase (EC 4.2.1.114, 4.2.1.36, 4.2.1.79), encoded by acnA.

Genes: RL_RS22100, RL_RS24260, RL_RS10880, RL_RS25505, RL_RS17050, dapA, RL_RS16725, RL_RS18515, RL_RS22810, RL_RS28740, RL_RS29900, RL_RS32965, RL_RS34570, RL_RS35540, RL_RS36790, RL_RS26375, dapB, dapD, RL_RS02885, dapE, dapF, lysA, RL_RS01960, RL_RS17055, acnA